Thhalv10015296m.g targets
Eutrema salsugineum, PlantRegMap

Method: promoter scan with the factor's binding motif, no further support

Genes with the motif in their promoter (140):
Thhalv10015633m.g, Thhalv10023298m.g, Thhalv10000547m.g, Thhalv10028984m.g, Thhalv10001281m.g, Thhalv10029369m.g, Thhalv10008867m.g, Thhalv10000669m.g, Thhalv10016048m.g, Thhalv10025233m.g, Thhalv10009545m.g, Thhalv10006443m.g, Thhalv10018981m.g, Thhalv10002898m.g, Thhalv10028465m.g, Thhalv10029394m.g, Thhalv10002792m.g, Thhalv10000421m.g, Thhalv10029286m.g, Thhalv10002953m.g, Thhalv10021081m.g, Thhalv10024122m.g, Thhalv10005519m.g, Thhalv10012353m.g, Thhalv10013075m.g,
Thhalv10017307m.g, Thhalv10021560m.g, Thhalv10009606m.g, Thhalv10000476m.g, Thhalv10027615m.g, Thhalv10005791m.g, Thhalv10014472m.g, Thhalv10019034m.g, Thhalv10006290m.g, Thhalv10025415m.g, Thhalv10000687m.g, Thhalv10007170m.g, Thhalv10024308m.g, Thhalv10022191m.g, Thhalv10003636m.g, Thhalv10016896m.g, Thhalv10026984m.g, Thhalv10005254m.g, Thhalv10005999m.g, Thhalv10020881m.g, Thhalv10011172m.g, Thhalv10007270m.g, Thhalv10010889m.g, Thhalv10003694m.g, Thhalv10000793m.g,
Thhalv10006075m.g, Thhalv10012287m.g, Thhalv10009474m.g, Thhalv10028358m.g, Thhalv10000179m.g, Thhalv10004709m.g, Thhalv10026573m.g, Thhalv10014744m.g, Thhalv10003569m.g, Thhalv10027206m.g, Thhalv10020972m.g, Thhalv10028566m.g, Thhalv10006710m.g, Thhalv10015016m.g, Thhalv10015263m.g, Thhalv10010497m.g, Thhalv10017817m.g, Thhalv10013210m.g, Thhalv10028132m.g, Thhalv10014558m.g, Thhalv10017962m.g, Thhalv10010405m.g, Thhalv10006822m.g, Thhalv10001096m.g, Thhalv10022259m.g,
Thhalv10017575m.g, Thhalv10027193m.g, Thhalv10006695m.g, Thhalv10000942m.g, Thhalv10005542m.g, Thhalv10006896m.g, Thhalv10010075m.g, Thhalv10006432m.g, Thhalv10013980m.g, Thhalv10026132m.g, Thhalv10007628m.g, Thhalv10007466m.g, Thhalv10002720m.g, Thhalv10008633m.g, Thhalv10010593m.g, Thhalv10026428m.g, Thhalv10028276m.g, Thhalv10002491m.g, Thhalv10003450m.g, Thhalv10008395m.g, Thhalv10008133m.g, Thhalv10021836m.g, Thhalv10018236m.g, Thhalv10009472m.g, Thhalv10022016m.g,
Thhalv10009212m.g, Thhalv10011638m.g, Thhalv10023005m.g, Thhalv10004539m.g, Thhalv10013378m.g, Thhalv10008916m.g, Thhalv10023876m.g, Thhalv10005429m.g, Thhalv10004797m.g, Thhalv10024273m.g, Thhalv10024112m.g, Thhalv10016553m.g, Thhalv10002779m.g, Thhalv10011522m.g, Thhalv10006975m.g, Thhalv10026571m.g, Thhalv10021777m.g, Thhalv10021903m.g, Thhalv10027572m.g, Thhalv10026898m.g, Thhalv10020719m.g, Thhalv10021444m.g, Thhalv10013710m.g, Thhalv10013586m.g, Thhalv10013102m.g,
Thhalv10007315m.g, Thhalv10007055m.g, Thhalv10014079m.g, Thhalv10000072m.g, Thhalv10008751m.g, Thhalv10026192m.g, Thhalv10023497m.g, Thhalv10003592m.g, Thhalv10001958m.g, Thhalv10026625m.g, Thhalv10008681m.g, Thhalv10009855m.g, Thhalv10012097m.g, Thhalv10013824m.g, Thhalv10009559m.g
